D-alanine biosynthesis in Ruminiclostridium cellobioparum subsp. termitidis CT1112

Class: Amino-acid biosynthesis. Proteins placed by automatic annotation (unreviewed entries).

Sub-pathway: D-alanine from L-alanine
Step 1 of 1: alanine racemase (EC 5.1.1.1). Genes: CTER_0698 (S0FMN8), CTER_3415 (S0FR08)
  L-alanine = D-alanine [RHEA:20249]
